Phosphatidylethanolamine biosynthesis in Streptomyces solincola

Class: Phospholipid metabolism. Proteins placed by automatic annotation (unreviewed entries).

Sub-pathway: phosphatidylethanolamine from CDP-diacylglycerol
Step 2 of 2: phosphatidylserine decarboxylase (EC 4.1.1.65). Genes: psd (C6N75_19120, A0A2S9PTD1)
  a 1,2-diacyl-sn-glycero-3-phospho-L-serine + H(+) = a 1,2-diacyl-sn-glycero-3-phosphoethanolamine + CO2 [RHEA:20828]
